# Protein export - Plasmodium chabaudi
KEGG pathway pcb03060
Organism: Plasmodium chabaudi (Eukaryotes > Protists > Alveolates > Apicomplexans)
The steps and any description are KEGG's general ones. This genome's genes are matched to them by orthology.
Only part of this genome's gene assignments is listed here.
Class: Genetic Information Processing > Folding, sorting and degradation

The protein export is the active transport of proteins from the cytoplasm to the exterior of the cell, or to the periplasmic compartment in Gram-negative bacteria. The sec dependent pathway is the general protein export system that transports newly synthesized proteins into or across the cell membrane. The translocation channel is formed from a conserved trimeric membrane protein complex, called the Sec61/SecY complex. The twin-arginine translocation (Tat) pathway is another protein transport system that transports folded proteins in bacteria, archaea, and chloroplasts. Many Tat systems comprise three functionally different membrane proteins, TatA, TatB, and TatC, but TatA and TatE seem to have overlapping functions, with TatA having by far the more important role.

## Genes
PCHAS_0726100: arsenical pump-driving ATPase, putative [K01551; EC 7.3.2.7, 7.3.-.-]
PCHAS_0309100: Sec61-gamma subunit of protein translocation complex, putative [K07342]
PCHAS_0718100: protein transport protein SEC61 subunit beta, putative [K09481]
PCHAS_0819200: endoplasmic reticulum chaperone BiP, putative [K09490; EC 5.6.1.10]
PCHAS_1363600: protein transport protein SEC61 subunit alpha, putative [K10956]
PCHAS_1462200: signal recognition particle receptor subunit beta, putative [K12272]
PCHAS_1305400: translocation protein SEC62, putative [K12275]
PCHAS_1305700: conserved protein, unknown function [K23387]
